Pyrimidine metabolism - Pseudomonas putida DOT-T1E
KEGG pathway ppx00240
Organism: Pseudomonas putida DOT-T1E (Prokaryotes > Bacteria > other Gammaproteobacteria > Pseudomonas)
The steps and any description are KEGG's general ones. This genome's genes are matched to them by orthology.
Class: Metabolism > Nucleotide metabolism

## Pyrimidine degradation, uracil => beta-alanine, thymine => 3-aminoisobutanoate (module M00046, complete in this genome)
1) Uracil <=> 5,6-Dihydrouracil. 5,6-Dihydrouracil + NAD+ <=> Uracil + NADH + H+ (R00977, EC 1.3.1.1). Catalysed by dihydropyrimidine dehydrogenase (NAD+) subunit PreT: pyd1 (T1E_3293); dihydropyrimidine dehydrogenase (NAD+) subunit PreA: yeiA (T1E_3294).
2) 5,6-Dihydrouracil <=> 3-Ureidopropionate. 5,6-Dihydrouracil + H2O <=> 3-Ureidopropionate (R02269, EC 3.5.2.2). Catalysed by dihydropyrimidinase: dht (T1E_3292).
3) 3-Ureidopropionate => beta-Alanine. 3-Ureidopropionate + H2O <=> beta-Alanine + CO2 + Ammonia (R00905, EC 3.5.1.6). Catalysed by beta-ureidopropionase / N-carbamoyl-L-amino-acid hydrolase: hyuC (T1E_0810), T1E_3290.
4) New starting compound: Thymine <=> (R)-5,6-Dihydrothymine. (R)-5,6-Dihydrothymine + NAD+ <=> Thymine + NADH + H+ (R11026, EC 1.3.1.1). Catalysed by dihydropyrimidine dehydrogenase (NAD+) subunit PreT: pyd1; dihydropyrimidine dehydrogenase (NAD+) subunit PreA: yeiA.
5) (R)-5,6-Dihydrothymine <=> (R)-3-Ureidoisobutyrate. (R)-5,6-Dihydrothymine + H2O <=> (R)-3-Ureidoisobutyrate (R03055, EC 3.5.2.2). Catalysed by dihydropyrimidinase: dht.
6) (R)-3-Ureidoisobutyrate => (R)-3-Amino-2-methylpropanoate. (R)-3-Ureidoisobutyrate + H2O <=> (R)-3-Amino-2-methylpropanoate + CO2 + Ammonia (R04666, EC 3.5.1.6). Catalysed by beta-ureidopropionase / N-carbamoyl-L-amino-acid hydrolase: hyuC, T1E_3290.

## Pyrimidine deoxyribonucleotide biosynthesis, UDP => dTTP (module M00938, complete in this genome)
1) UDP => dUDP. dUDP + Thioredoxin disulfide + H2O <=> Thioredoxin + UDP (R02018, EC 1.17.4.1). Catalysed by ribonucleoside-diphosphate reductase alpha chain: nrdA (T1E_4035); ribonucleoside-diphosphate reductase beta chain: nrdB (T1E_4037).
2) dUDP <=> dUTP. ATP + dUDP <=> ADP + dUTP (R02331, EC 2.7.4.6). Catalysed by nucleoside-diphosphate kinase: ndk (T1E_4173).
3) dUTP => dUMP. dUTP + H2O <=> dUMP + Diphosphate (R02100, EC 3.6.1.23). Catalysed by dUTP diphosphatase: dut (T1E_4703).
4) dUMP => dTMP. dUMP + 5,10-Methylenetetrahydrofolate <=> Dihydrofolate + dTMP (R02101, EC 2.1.1.45). Catalysed by thymidylate synthase: thyA (T1E_4487).
5) dTMP => dTDP. ATP + dTMP <=> ADP + dTDP (R02094, EC 2.7.4.9). Catalysed by dTMP kinase: tmk (T1E_1298).
6) dTDP <=> dTTP. ATP + dTDP <=> ADP + dTTP (R02093, EC 2.7.4.6). Catalysed by nucleoside-diphosphate kinase: ndk.

## Pyrimidine ribonucleotide biosynthesis, UMP => UDP/UTP,CDP/CTP (module M00052, complete in this genome)
1) UMP <=> UDP. ATP + UMP <=> ADP + UDP (R00158, EC 2.7.4.22). Catalysed by uridylate kinase: pyrH (T1E_2567).
2) UDP <=> UTP. ATP + UDP <=> ADP + UTP (R00156, EC 2.7.4.6). Catalysed by nucleoside-diphosphate kinase: ndk.
3) UTP => CTP. ATP + UTP + Ammonia <=> ADP + Orthophosphate + CTP (R00571, EC 6.3.4.2). Catalysed by CTP synthase: pyrG (T1E_4961). Alternatively: ATP + UTP + L-Glutamine + H2O <=> ADP + Orthophosphate + CTP + L-Glutamate (R00573, EC 6.3.4.2). Catalysed by CTP synthase: pyrG.
4) CTP <=> CDP. ATP + CDP <=> ADP + CTP (R00570, EC 2.7.4.6). Catalysed by nucleoside-diphosphate kinase: ndk.

## Deoxyribonucleotide biosynthesis, ADP/GDP/CDP/UDP => dATP/dGTP/dCTP/dUTP (module M00053, complete in this genome)
1) ADP => dADP. dADP + Thioredoxin disulfide + H2O <=> Thioredoxin + ADP (R02017, EC 1.17.4.1). Catalysed by ribonucleoside-diphosphate reductase alpha chain: nrdA; ribonucleoside-diphosphate reductase beta chain: nrdB.
2) dADP => dATP. ATP + dADP <=> ADP + dATP (R01137, EC 2.7.4.6). Catalysed by nucleoside-diphosphate kinase: ndk.
3) New starting compound: GDP => dGDP. dGDP + Thioredoxin disulfide + H2O <=> GDP + Thioredoxin (R02019, EC 1.17.4.1). Catalysed by ribonucleoside-diphosphate reductase alpha chain: nrdA; ribonucleoside-diphosphate reductase beta chain: nrdB.
4) dGDP => dGTP. ATP + dGDP <=> ADP + dGTP (R01857, EC 2.7.4.6). Catalysed by nucleoside-diphosphate kinase: ndk.
5) New starting compound: CDP => dCDP. dCDP + Thioredoxin disulfide + H2O <=> Thioredoxin + CDP (R02024, EC 1.17.4.1). Catalysed by ribonucleoside-diphosphate reductase alpha chain: nrdA; ribonucleoside-diphosphate reductase beta chain: nrdB.
6) dCDP <=> dCTP. ATP + dCDP <=> ADP + dCTP (R02326, EC 2.7.4.6). Catalysed by nucleoside-diphosphate kinase: ndk.
7) New starting compound: UDP => dUDP. Reaction R02018 (nrdA, nrdB), as in step 1 of module M00938.
8) dUDP <=> dUTP. Reaction R02331 (ndk), as in step 2 of module M00938.

## De novo pyrimidine biosynthesis, glutamine (+ PRPP) => UMP (module M00051, partly present)
1) L-Glutamine => Carbamoyl phosphate. 2 ATP + L-Glutamine + HCO3- + H2O <=> 2 ADP + Orthophosphate + L-Glutamate + Carbamoyl phosphate (R00575, EC 6.3.5.5). Catalysed by carbamoyl-phosphate synthase large subunit: carB (T1E_0650); carbamoyl-phosphate synthase small subunit: carA (T1E_0651).
2) Carbamoyl phosphate => N-Carbamoyl-L-aspartate. Carbamoyl phosphate + L-Aspartate <=> Orthophosphate + N-Carbamoyl-L-aspartate (R01397, EC 2.1.3.2). Catalysed by aspartate carbamoyltransferase catalytic subunit: pyrB (T1E_1107).
3) N-Carbamoyl-L-aspartate <=> (S)-Dihydroorotate. (S)-Dihydroorotate + H2O <=> N-Carbamoyl-L-aspartate (R01993, EC 3.5.2.3). Catalysed by dihydroorotase: pyrC (T1E_1106), T1E_4716.
4) (S)-Dihydroorotate <=> Orotate. (S)-Dihydroorotate + Quinone <=> Orotate + Hydroquinone (R01868, EC 1.3.5.2). Catalysed by dihydroorotate dehydrogenase: pyrD (T1E_3244).
5) Orotate + 5-Phospho-alpha-D-ribose 1-diphosphate <=> Orotidine 5'-phosphate. Orotidine 5'-phosphate + Diphosphate <=> Orotate + 5-Phospho-alpha-D-ribose 1-diphosphate (R01870, EC 2.4.2.10). Catalysed by orotate phosphoribosyltransferase: pyrE (T1E_4706).
6) Orotidine 5'-phosphate => UMP. Orotidine 5'-phosphate <=> UMP + CO2 (R00965, EC 4.1.1.23). Catalysed by orotidine-5'-phosphate decarboxylase: T1E_0584.

## Further reactions
* Uracil => (Z)-3-Ureidoacrylate peracid. Uracil + Reduced FMN + Oxygen <=> (Z)-3-Ureidoacrylate peracid + FMN (R09936, EC 1.14.99.46). Catalysed by flavin reductase: T1E_5444.
* 3-Oxopropanoate => 3-Hydroxypropanoate. 3-Hydroxypropanoate + NADP+ <=> 3-Oxopropanoate + NADPH + H+ (R09289, EC 1.1.1.-). Catalysed by 3-hydroxy acid dehydrogenase / malonic semialdehyde reductase: T1E_3487.
* Uracil => UMP. UMP + Diphosphate <=> Uracil + 5-Phospho-alpha-D-ribose 1-diphosphate (R00966, EC 2.4.2.9). Catalysed by uracil phosphoribosyltransferase: upp (T1E_0969); pyrimidine operon attenuation protein / uracil phosphoribosyltransferase: T1E_1108, T1E_5563.
* UMP => Uridine. UMP + H2O <=> Uridine + Orthophosphate (R00963, EC 3.1.3.5). Catalysed by 5'-nucleotidase: yhcR (T1E_0271), nt5c1a (T1E_3384); 5'/3'-nucleotidase: surE (T1E_4971).
* UMP => Uracil. UMP + H2O <=> Uracil + D-Ribose 5-phosphate (R12955, EC 3.2.2.10). Catalysed by pyrimidine/purine-5'-nucleotide nucleosidase: ygdH (T1E_1759).
* Uridine <=> Uracil. Uridine + Orthophosphate <=> Uracil + alpha-D-Ribose 1-phosphate (R01876, EC 2.4.2.2). Catalysed by purine/pyrimidine-nucleoside phosphorylase: T1E_0715.
* dUMP => dUDP. ATP + dUMP <=> ADP + dUDP (R02098, EC 2.7.4.9). Catalysed by dTMP kinase: tmk.
* dUMP => Deoxyuridine. dUMP + H2O <=> Deoxyuridine + Orthophosphate (R02102, EC 3.1.3.5). Catalysed by 5'-nucleotidase: yhcR, nt5c1a; 5'/3'-nucleotidase: surE.
* dTMP => Thymidine. dTMP + H2O <=> Thymidine + Orthophosphate (R01569, EC 3.1.3.5). Catalysed by 5'-nucleotidase: yhcR, nt5c1a; 5'/3'-nucleotidase: surE.
* dTMP => Thymine. dTMP + H2O <=> Thymine + 2-Deoxy-D-ribose 1-phosphate (R12956, EC 3.2.2.10). Catalysed by pyrimidine/purine-5'-nucleotide nucleosidase: ygdH.
* Thymidine <=> Thymine + 2-Deoxy-D-ribose 1-phosphate. Thymidine + Orthophosphate <=> Thymine + 2-Deoxy-D-ribose 1-phosphate (R01570, EC 2.4.2.2). Catalysed by purine/pyrimidine-nucleoside phosphorylase: T1E_0715.
* dTTP => dTMP. dTTP + H2O <=> dTMP + Diphosphate (R11323, EC 3.6.1.9, 3.6.1.-). Catalysed by nucleoside triphosphate diphosphatase: mazG (T1E_3664); nucleoside triphosphate pyrophosphatase: maf (T1E_5080).
* UTP => UMP. UTP + H2O <=> UMP + Diphosphate (R00662, EC 3.6.1.9, 3.6.1.-). Catalysed by nucleoside triphosphate diphosphatase: mazG; nucleoside triphosphate pyrophosphatase: maf; UTP pyrophosphatase: T1E_1152.
* CTP => CMP. CTP + H2O <=> CMP + Diphosphate (R00515, EC 3.6.1.9, 3.6.1.-). Catalysed by nucleoside triphosphate diphosphatase: mazG; nucleoside triphosphate pyrophosphatase: maf.
* CMP => Cytosine. CMP + H2O <=> Cytosine + D-Ribose 5-phosphate (R00510, EC 3.2.2.10). Catalysed by pyrimidine/purine-5'-nucleotide nucleosidase: ygdH.
* Cytosine => Uracil. Cytosine + H2O <=> Uracil + Ammonia (R00974, EC 3.5.4.1). Catalysed by cytosine/creatinine deaminase: codA (T1E_1033).
* Cytosine <=> Cytidine. Cytidine + Orthophosphate <=> Cytosine + alpha-D-Ribose 1-phosphate (R02296, EC 2.4.2.2). Catalysed by purine/pyrimidine-nucleoside phosphorylase: T1E_0715.
* CMP => Cytidine. CMP + H2O <=> Cytidine + Orthophosphate (R00511, EC 3.1.3.5). Catalysed by 5'-nucleotidase: yhcR, nt5c1a; 5'/3'-nucleotidase: surE.
* CMP <=> CDP. ATP + CMP <=> ADP + CDP (R00512, EC 2.7.4.25). Catalysed by CMP/dCMP kinase: cmk (T1E_3020).
* dCMP => Deoxycytidine. dCMP + H2O <=> Deoxycytidine + Orthophosphate (R01664, EC 3.1.3.5). Catalysed by 5'-nucleotidase: yhcR, nt5c1a; 5'/3'-nucleotidase: surE.
* dCMP <=> dCDP. ATP + dCMP <=> ADP + dCDP (R01665, EC 2.7.4.25). Catalysed by CMP/dCMP kinase: cmk.
* 2'-Deoxy-5-hydroxymethylcytidine-5'-diphosphate => 2'-Deoxy-5-hydroxymethylcytidine-5'-triphosphate. 2'-Deoxy-5-hydroxymethylcytidine-5'-diphosphate + ATP <=> 2'-Deoxy-5-hydroxymethylcytidine-5'-triphosphate + ADP (R00139, EC 2.7.4.6). Catalysed by nucleoside-diphosphate kinase: ndk.
* dCTP => dUTP. dCTP + H2O <=> dUTP + Ammonia (R02325, EC 3.5.4.13). Catalysed by dCTP deaminase: dcd (T1E_1841).
* 5-Methylcytosine => Thymine. 5-Methylcytosine + H2O <=> Thymine + Ammonia (R01411, EC 3.5.4.1). Catalysed by cytosine/creatinine deaminase: codA.
* 3'-UMP => Uridine. 3'-UMP + H2O <=> Uridine + Orthophosphate (R01877, EC 3.1.3.6). Catalysed by 5'/3'-nucleotidase: surE.
* 3'-CMP => Cytidine. 3'-CMP + H2O <=> Cytidine + Orthophosphate (R02370, EC 3.1.3.6). Catalysed by 5'/3'-nucleotidase: surE.

## Modules complete in this genome
* Pyrimidine degradation, uracil => beta-alanine, thymine => 3-aminoisobutanoate (M00046)
* Pyrimidine ribonucleotide biosynthesis, UMP => UDP/UTP,CDP/CTP (M00052)
* Deoxyribonucleotide biosynthesis, ADP/GDP/CDP/UDP => dATP/dGTP/dCTP/dUTP (M00053)
* Pyrimidine deoxyribonucleotide biosynthesis, UDP => dTTP (M00938)
